S-adenosylmethioninamine biosynthesis in Debaryomyces fabryi

Class: Amine and polyamine biosynthesis. Proteins placed by automatic annotation (unreviewed entries).

Other members. Genes: AC631_02456 (A0A0V1Q0S1)
